Pathway: Lipoic acid metabolism - Mycoplasma iguanae
KEGG pathway migu00785
Organism: Mycoplasma iguanae (Prokaryotes > Bacteria > Mycoplasmatota > Mycoplasma)
Derived from the reference map by orthology, which does not show that the pathway is active here.
Only part of this genome's gene assignments is listed here.
Class: Metabolism > Metabolism of cofactors and vitamins

Reactions
- Pyruvate + Thiamin diphosphate => 2-(alpha-Hydroxyethyl)thiamine diphosphate. Pyruvate + Thiamin diphosphate <=> 2-(alpha-Hydroxyethyl)thiamine diphosphate + CO2 (R00014, EC 1.2.4.1). Catalysed by pyruvate dehydrogenase E1 component subunit alpha: pdhA (NV226_02125).
- 2-(alpha-Hydroxyethyl)thiamine diphosphate + Enzyme N6-(lipoyl)lysine <=> [Dihydrolipoyllysine-residue acetyltransferase] S-acetyldihydrolipoyllysine + Thiamin diphosphate (R03270, EC 1.2.4.1). Catalysed by pyruvate dehydrogenase E1 component subunit alpha: pdhA.
- [Dihydrolipoyllysine-residue acetyltransferase] S-acetyldihydrolipoyllysine => Acetyl-CoA + Enzyme N6-(dihydrolipoyl)lysine. Acetyl-CoA + Enzyme N6-(dihydrolipoyl)lysine <=> CoA + [Dihydrolipoyllysine-residue acetyltransferase] S-acetyldihydrolipoyllysine (R02569, EC 2.3.1.12). Catalysed by pyruvate dehydrogenase E2 component (dihydrolipoyllysine-residue acetyltransferase): NV226_02115.
